Organism: Thinocorus orbignyianus. Proteins placed by automatic annotation (unreviewed entries).

Member: diphthine--ammonia ligase (EC 6.3.1.14). Genes: Dph6 (THIORB_R00123, A0A7L1XCS1)
  diphthine-[translation elongation factor 2] + NH4(+) + ATP = diphthamide-[translation elongation factor 2] + AMP + diphosphate + H(+) [RHEA:19753]
Member: 2-(3-amino-3-carboxypropyl)histidine synthase (EC 2.5.1.108). Genes: Dph1 (THIORB_R02480, A0A7L1X582)
  L-histidyl-[translation elongation factor 2] + S-adenosyl-L-methionine = 2-[(3S)-amino-3-carboxypropyl]-L-histidyl-[translation elongation factor 2] + S-methyl-5'-thioadenosine + H(+) [RHEA:36783]
Member: diphthine methyl ester synthase (EC 2.1.1.314). Genes: Dph5 (THIORB_R10090, A0A7L1XE58)
  2-[(3S)-amino-3-carboxypropyl]-L-histidyl-[translation elongation factor 2] + 4 S-adenosyl-L-methionine = diphthine methyl ester-[translation elongation factor 2] + 4 S-adenosyl-L-homocysteine + 3 H(+) [RHEA:42652]
Other members. Genes: Dph2 (THIORB_R13394, A0A7L1XAX4)

Pathway: peptidyl-diphthamide biosynthesis (protein modification) in Thinocorus orbignyianus.
